GDP-alpha-D-mannose biosynthesis in Chitinophaga flava

Class: Nucleotide-sugar biosynthesis. Proteins placed by automatic annotation (unreviewed entries).

Other members. Genes: DF182_20530 (A0A365XTM3)
